Amine and polyamine biosynthesis

Organism: Helianthus annuus
Source: Plant Reactome R-HAN-5096066; GO: amine biosynthetic process (GO:0009309)

Inferred computationally, by protein orthology, from the curated rice pathway; names of forms and residue numbers follow that pathway's proteins.

Part of: Metabolism and regulation
Contains the pathways:
- Putrescine biosynthesis I
- Putrescine biosynthesis II
- Spermine biosynthesis
- Spermidine biosynthesis
- Allantoin degradation

Genes (sub-pathways included) (13): HanXRQr2_Chr16g0728131, LOC110878171, LOC110879007, LOC110895581, LOC110896191, LOC110897763, LOC110909568, LOC110911542, LOC110919483, LOC110920766, LOC110922124, LOC110935609, LOC110937872